L-leucine biosynthesis in Pseudarthrobacter enclensis

Class: Amino-acid biosynthesis. Proteins placed by automatic annotation (unreviewed entries).

Sub-pathway: L-leucine from 3-methyl-2-oxobutanoate
Step 1 of 4: 2-isopropylmalate synthase (EC 2.3.3.13). Genes: leuA (AS031_06860, A0A0V8ISQ1)
  3-methyl-2-oxobutanoate + acetyl-CoA + H2O = (2S)-2-isopropylmalate + CoA + H(+) [RHEA:21524]
Step 2 of 4: 3-isopropylmalate dehydratase (EC 4.2.1.33). Genes: leuD (AS031_12205, A0A0V8IMV0), leuC (AS031_12200, A0A0V8IN11), leuD (AS031_04435, A0A0V8IX06), leuC (AS031_04430, A0A0V8IY04)
  (2R,3S)-3-isopropylmalate = (2S)-2-isopropylmalate [RHEA:32287]
Step 3 of 4: 3-isopropylmalate dehydrogenase (EC 1.1.1.85). Genes: leuB (AS031_04355, A0A0V8IX22)
  (2R,3S)-3-isopropylmalate + NAD(+) = 4-methyl-2-oxopentanoate + CO2 + NADH [RHEA:32271]
Step 4 of 4: branched-chain-amino-acid transaminase (EC 2.6.1.42). Genes: AS031_04360 (A0A0V8IX77)
  L-leucine + 2-oxoglutarate = 4-methyl-2-oxopentanoate + L-glutamate [RHEA:18321]
  L-isoleucine + 2-oxoglutarate = (S)-3-methyl-2-oxopentanoate + L-glutamate [RHEA:24801]
  L-valine + 2-oxoglutarate = 3-methyl-2-oxobutanoate + L-glutamate [RHEA:24813]
